Organism: Zea mays
Source: MapMan bin assignment (PLAZA 5.0)

Genes assigned to this bin (2):
- LOC100191934 (uncharacterized LOC100191934)
- LOC100284501 (histone-arginine methyltransferase CARM1)

MapMan bin: Chromatin organisation > post-translational histone modification > histone arginine methylation > histone methylase (PRMT4)
Identifier: 12.3.4.2
Parent bin: Chromatin organisation > post-translational histone modification > histone arginine methylation
